A KEGG organism pathway
Organism: Hyperoodon ampullatus (northern bottlenose whale)
The steps and any description are KEGG's general ones. This genome's genes are matched to them by orthology.
Only part of this genome's gene assignments is listed here.

Reactions:
* Lc3Cer => Lc4Cer. UDP-D-galactose + Lc3Cer <=> UDP + Lc4Cer (R06006, EC 2.4.1.86). Catalysed by beta-1,3-galactosyltransferase 2: B3GALT2 (307047968).
* Lc3Cer => Paragloboside. UDP-D-galactose + Lc3Cer <=> UDP + Paragloboside (R05977, EC 2.4.1.-). Catalysed by beta-1,4-galactosyltransferase 1: B4GALT1 (307055122); beta-1,4-galactosyltransferase 2: B4GALT2 (307047774); beta-1,4-galactosyltransferase 3: B4GALT3 (307069586).
* Lc4Cer => 3'-isoLM1. CMP-N-acetylneuraminate + Lc4Cer <=> CMP + 3'-isoLM1 (R06153, EC 2.4.3.6). Catalysed by N-acetyllactosaminide alpha-2,3-sialyltransferase (sialyltransferase 6): ST3GAL3 (307048634).
* Lc4Cer => IV2Fuc-Lc4Cer. GDP-L-fucose + Lc4Cer <=> GDP + IV2Fuc-Lc4Cer (R06156, EC 2.4.1.69). Catalysed by galactoside 2-L-fucosyltransferase 1/2: FUT2 (307066124), FUT1 (307066513).
* (Gal)3 (Glc)1 (GlcNAc)1 (Cer)1 => Type IB glycolipid. GDP-L-fucose + G00038 <=> GDP + Type IB glycolipid (R06170, EC 2.4.1.69). Catalysed by galactoside 2-L-fucosyltransferase 1/2: FUT2, FUT1.
* Paragloboside => nLc5Cer. UDP-N-acetyl-D-glucosamine + Paragloboside <=> UDP + nLc5Cer (R05975, EC 2.4.1.149). Catalysed by N-acetyllactosaminide beta-1,3-N-acetylglucosaminyltransferase: B3GNT2 (307064766).
* nLc5Cer => nLc6Cer. UDP-D-galactose + nLc5Cer <=> UDP + nLc6Cer (R06033, EC 2.4.1.-). Catalysed by beta-1,4-galactosyltransferase 1: B4GALT1; beta-1,4-galactosyltransferase 3: B4GALT3.
* nLc6Cer => nLc7Cer. UDP-N-acetyl-D-glucosamine + nLc6Cer <=> UDP + nLc7Cer (R05974, EC 2.4.1.149). Catalysed by N-acetyllactosaminide beta-1,3-N-acetylglucosaminyltransferase: B3GNT2.
* nLc6Cer => VI2Fuc-nLc6. GDP-L-fucose + nLc6Cer <=> GDP + VI2Fuc-nLc6 (R06035, EC 2.4.1.69). Catalysed by galactoside 2-L-fucosyltransferase 1/2: FUT2, FUT1.
* VI2Fuc-nLc6 => (Gal)3 (Glc)1 (GlcNAc)2 (LFuc)2 (Cer)1. GDP-L-fucose + VI2Fuc-nLc6 <=> GDP + G00081 (R06076, EC 2.4.1.152). Catalysed by 4-galactosyl-N-acetylglucosaminide 3-alpha-L-fucosyltransferase: FUT9 (307061351).
* (Gal)3 (Glc)1 (GlcNAc)2 (LFuc)2 (Cer)1 => Trifucosyl Lewis y. GDP-L-fucose + G00081 <=> GDP + Trifucosyl Lewis y (R06227, EC 2.4.1.152). Catalysed by 4-galactosyl-N-acetylglucosaminide 3-alpha-L-fucosyltransferase: FUT9.
* nLc6Cer => V3Fuc-nLc6Cer. GDP-L-fucose + nLc6Cer <=> GDP + V3Fuc-nLc6Cer (R06038, EC 2.4.1.152). Catalysed by 4-galactosyl-N-acetylglucosaminide 3-alpha-L-fucosyltransferase: FUT9.
* V3Fuc-nLc6Cer => V3Fuc,III3Fuc-nLc6Cer. GDP-L-fucose + V3Fuc-nLc6Cer <=> GDP + V3Fuc,III3Fuc-nLc6Cer (R06221, EC 2.4.1.152). Catalysed by 4-galactosyl-N-acetylglucosaminide 3-alpha-L-fucosyltransferase: FUT9.
* nLc6Cer => III3Fuc-nLc6Cer. GDP-L-fucose + nLc6Cer <=> GDP + III3Fuc-nLc6Cer (R06230, EC 2.4.1.152). Catalysed by 4-galactosyl-N-acetylglucosaminide 3-alpha-L-fucosyltransferase: FUT9.
* IV3Gala-nLc4-Cer => Type II B antigen. GDP-L-fucose + IV3Gala-nLc4-Cer <=> GDP + Type II B antigen (R06027, EC 2.4.1.-). Catalysed by galactoside 2-L-fucosyltransferase 1/2: FUT2, FUT1.
* Paragloboside => IV2Fuc-nLc4Cer. GDP-L-fucose + Paragloboside <=> GDP + IV2Fuc-nLc4Cer (R06024, EC 2.4.1.69). Catalysed by galactoside 2-L-fucosyltransferase 1/2: FUT2, FUT1.
* IV2Fuc-nLc4Cer => III3,IV2Fuc-nLc4Cer. GDP-L-fucose + IV2Fuc-nLc4Cer <=> GDP + III3,IV2Fuc-nLc4Cer (R06095, EC 2.4.1.152). Catalysed by 4-galactosyl-N-acetylglucosaminide 3-alpha-L-fucosyltransferase: FUT9.
* Paragloboside => III3Fuc-nLc4Cer. GDP-L-fucose + Paragloboside <=> GDP + III3Fuc-nLc4Cer (R06025, EC 2.4.1.152). Catalysed by 4-galactosyl-N-acetylglucosaminide 3-alpha-L-fucosyltransferase: FUT9.
* Gal-TypeIIA glycolipid => Type IIIH glycolipid. GDP-L-fucose + Gal-TypeIIA glycolipid <=> GDP + Type IIIH glycolipid (R06031, EC 2.4.1.69). Catalysed by galactoside 2-L-fucosyltransferase 1/2: FUT2, FUT1.
* nLc8Cer => (Gal)4 (Glc)1 (GlcNAc)3 (LFuc)1 (Cer)1. GDP-L-fucose + nLc8Cer <=> GDP + G00084 (R06039, EC 2.4.1.152). Catalysed by 4-galactosyl-N-acetylglucosaminide 3-alpha-L-fucosyltransferase: FUT9.
* (Gal)4 (Glc)1 (GlcNAc)3 (LFuc)1 (Cer)1 => (Gal)4 (Glc)1 (GlcNAc)3 (LFuc)2 (Cer)1. GDP-L-fucose + G00084 <=> GDP + G00085 (R06222, EC 2.4.1.152). Catalysed by 4-galactosyl-N-acetylglucosaminide 3-alpha-L-fucosyltransferase: FUT9.
* (Gal)4 (Glc)1 (GlcNAc)3 (LFuc)2 (Cer)1 => (Gal)4 (Glc)1 (GlcNAc)3 (LFuc)3 (Cer)1. GDP-L-fucose + G00085 <=> GDP + G00086 (R06224, EC 2.4.1.152). Catalysed by 4-galactosyl-N-acetylglucosaminide 3-alpha-L-fucosyltransferase: FUT9.
* (Gal)4 (GalNAc)1 (Glc)1 (GlcNAc)2 (LFuc)1 (Cer)1 => (Gal)4 (GalNAc)1 (Glc)1 (GlcNAc)2 (LFuc)2 (Cer)1. GDP-L-fucose + G00073 <=> GDP + G00074 (R06041, EC 2.4.1.69). Catalysed by galactoside 2-L-fucosyltransferase 1/2: FUT2, FUT1.
* GDP-L-fucose + iso-nLc8Cer <=> GDP + Monofucosyllactoisooctaosylceramide (R06085, EC 2.4.1.69). Catalysed by galactoside 2-L-fucosyltransferase 1/2: FUT2, FUT1.
* GDP-L-fucose + Monofucosyllactoisooctaosylceramide <=> GDP + G00079 (R06086, EC 2.4.1.69). Catalysed by galactoside 2-L-fucosyltransferase 1/2: FUT2, FUT1.
* GDP-L-fucose + iso-nLc8Cer <=> GDP + Monofucosyllactoisooctaosylceramide (R06089, EC 2.4.1.69). Catalysed by galactoside 2-L-fucosyltransferase 1/2: FUT2, FUT1.
* GDP-L-fucose + Monofucosyllactoisooctaosylceramide <=> GDP + G00079 (R06090, EC 2.4.1.69). Catalysed by galactoside 2-L-fucosyltransferase 1/2: FUT2, FUT1.

The pathway described above: Glycosphingolipid biosynthesis - lacto and neolacto series - Hyperoodon ampullatus (northern bottlenose whale)
KEGG pathway hamp00601
Class: Metabolism > Glycan biosynthesis and metabolism
